Fatty acid biosynthesis in Empedobacter brevis NBRC 14943 = ATCC 43319

Class: Lipid metabolism. Proteins placed by automatic annotation (unreviewed entries).

Member: enoyl-[acyl-carrier-protein] reductase (NADH) (EC 1.3.1.9); trans-2-enoyl-CoA reductase (NAD(+)) (EC 1.3.1.44). Genes: fabV (EB1_30610, A0A511NM22)
  a 2,3-saturated acyl-[ACP] + NAD(+) = a (2E)-enoyl-[ACP] + NADH + H(+) [RHEA:10240]
  a 2,3-saturated acyl-CoA + NAD(+) = a (2E)-enoyl-CoA + NADH + H(+) [RHEA:18177]
Member: beta-ketoacyl-[acyl-carrier-protein] synthase III (EC 2.3.1.180). Genes: fabH2 (EB1_01810, A0A511NDI9), fabH (EB1_16460, A0A511NGT2)
  malonyl-[ACP] + acetyl-CoA + H(+) = 3-oxobutanoyl-[ACP] + CO2 + CoA [RHEA:12080]
Member: 3-oxoacyl-[acyl-carrier-protein] reductase (EC 1.1.1.100). Genes: EB1_00660 (A0A511NCH7)
  a (3R)-hydroxyacyl-[ACP] + NADP(+) = a 3-oxoacyl-[ACP] + NADPH + H(+) [RHEA:17397]
Member: beta-ketoacyl-[acyl-carrier-protein] synthase I (EC 2.3.1.41); beta-ketoacyl-[acyl-carrier-protein] synthase II (EC 2.3.1.179). Genes: fabF (EB1_31990, A0A511NKT2)
  a fatty acyl-[ACP] + malonyl-[ACP] + H(+) = a 3-oxoacyl-[ACP] + holo-[ACP] + CO2 [RHEA:22836]
  (9Z)-hexadecenoyl-[ACP] + malonyl-[ACP] + H(+) = 3-oxo-(11Z)-octadecenoyl-[ACP] + holo-[ACP] + CO2 [RHEA:55040]
Other members. Genes: acpP (EB1_10960, A0A511NFD4), accB (EB1_14010, A0A511NH76), acpP (EB1_32000, A0A511NKS9)
